Tetrahydrofolate interconversion in Rhizobacter terrae

Class: One-carbon metabolism. Proteins placed by automatic annotation (unreviewed entries).

Member: glycine hydroxymethyltransferase (EC 2.1.2.1). Genes: glyA (DZC73_28020, A0A3N7HIM5), glyA (DZC73_08815, A0A3N7HTA5)
  (6R)-5,10-methylene-5,6,7,8-tetrahydrofolate + glycine + H2O = (6S)-5,6,7,8-tetrahydrofolate + L-serine [RHEA:15481]
Member: methylenetetrahydrofolate reductase (NADH) (EC 1.5.1.54); methylenetetrahydrofolate reductase [NAD(P)H] (EC 1.5.1.20). Genes: metF (DZC73_06280, A0A3N7J735)
  (6S)-5-methyl-5,6,7,8-tetrahydrofolate + NAD(+) = (6R)-5,10-methylene-5,6,7,8-tetrahydrofolate + NADH + H(+) [RHEA:19821]
Member: methenyltetrahydrofolate cyclohydrolase (EC 3.5.4.9); methylenetetrahydrofolate dehydrogenase (NADP(+)) (EC 1.5.1.5). Genes: folD (DZC73_01405, A0A3N7K4B3)
  (6R)-5,10-methenyltetrahydrofolate + H2O = (6R)-10-formyltetrahydrofolate + H(+) [RHEA:23700]
  (6R)-5,10-methylene-5,6,7,8-tetrahydrofolate + NADP(+) = (6R)-5,10-methenyltetrahydrofolate + NADPH [RHEA:22812]
